# Chromatin organisation > post-translational histone modification > histone arginine methylation > TDRD3-TOP3B methyl-arginine reader complex > reader component TDRD3

Organism: Setaria viridis
Source: MapMan bin assignment (PLAZA 5.0)

Genes assigned to this bin (1):
- LOC117856725 (uncharacterized LOC117856725)

Identifier: 12.3.4.3.1
Parent bin: Chromatin organisation > post-translational histone modification > histone arginine methylation > TDRD3-TOP3B methyl-arginine reader complex
